5-phospho-alpha-D-ribose 1-diphosphate biosynthesis in Hahella chejuensis KCTC 2396

Class: Metabolic intermediate biosynthesis. Proteins placed by automatic annotation (unreviewed entries).

Sub-pathway: 5-phospho-alpha-D-ribose 1-diphosphate from D-ribose 5-phosphate (route I)
Step 1 of 1: ribose-phosphate diphosphokinase (EC 2.7.6.1). Genes: prs (HCH_01726, Q2SLA1)
  D-ribose 5-phosphate + ATP = 5-phospho-alpha-D-ribose 1-diphosphate + AMP + H(+) [RHEA:15609]
